Beta-alanine biosynthesis in Cimex lectularius

Class: Amino-acid biosynthesis. Proteins placed by automatic annotation (unreviewed entries).

Member: dihydropyrimidine dehydrogenase (NADP(+)) (EC 1.3.1.2). Genes: 106664100 (A0A8I6RG78)
  5,6-dihydrouracil + NADP(+) = uracil + NADPH + H(+) [RHEA:18093]
